Photosynthesis > calvin cycle > NADPH-dependent malate dehydrogenase
Secale cereale, MapMan bin assignment (PLAZA 5.0)

Identifier: 1.2.12
Parent bin: Photosynthesis > calvin cycle

Genes assigned to this bin (4):
- GWHGASIY042744
- GWHGASIY030370
- GWHGASIY039257
- GWHGASIY030375
